MapMan bin: Enzyme classification > EC_1 oxidoreductases > EC_1 > 2 oxidoreductase acting on aldehyde or oxo group of donor
Species: Arabidopsis thaliana
Database: MapMan bin assignment (Mercator4 X4, Ensembl Plants 39)
Identifier: 50.1.2
Parent bin: Enzyme classification > EC_1 oxidoreductases

Genes assigned to this bin (10):
- GAPC2 (glyceraldehyde-3-phosphate dehydrogenase C2)
- AT5G09300 (thiamine diphosphate-binding fold (THDP-binding) superfamily protein)
- ALDH3I1 (aldehyde dehydrogenase 3I1)
- ALDH7B4 (aldehyde dehydrogenase 7B4)
- ALDH3H1 (aldehyde dehydrogenase 3H1)
- ALDH22A1 (aldehyde dehydrogenase 22A1)
- AT1G21400 (thiamine diphosphate-binding fold (THDP-binding) superfamily protein)
- ALDH2B7 (aldehyde dehydrogenase 2B7)
- AT5G34780 (thiamine diphosphate-binding fold (THDP-binding) superfamily protein)
- ALDH3F1 (aldehyde dehydrogenase 3F1)
